Organism: Porphyromonas loveana. Proteins placed by automatic annotation (unreviewed entries).

Member: beta-ketoacyl-[acyl-carrier-protein] synthase III (EC 2.3.1.180). Genes: fabH (C7382_10190, A0A2U1FSL4)
  malonyl-[ACP] + acetyl-CoA + H(+) = 3-oxobutanoyl-[ACP] + CO2 + CoA [RHEA:12080]
Member: 3-oxoacyl-[acyl-carrier-protein] reductase (EC 1.1.1.100). Genes: C7382_10468 (A0A2U1FKQ5)
  a (3R)-hydroxyacyl-[ACP] + NADP(+) = a 3-oxoacyl-[ACP] + NADPH + H(+) [RHEA:17397]
Member: beta-ketoacyl-[acyl-carrier-protein] synthase I (EC 2.3.1.41); beta-ketoacyl-[acyl-carrier-protein] synthase II (EC 2.3.1.179). Genes: C7382_101103 (A0A2U1FST3)
  a fatty acyl-[ACP] + malonyl-[ACP] + H(+) = a 3-oxoacyl-[ACP] + holo-[ACP] + CO2 [RHEA:22836]
  (9Z)-hexadecenoyl-[ACP] + malonyl-[ACP] + H(+) = 3-oxo-(11Z)-octadecenoyl-[ACP] + holo-[ACP] + CO2 [RHEA:55040]
Other members. Genes: acpP (C7382_101104, A0A2U1FSL0)

Pathway: fatty acid biosynthesis (lipid metabolism) in Porphyromonas loveana.
